Organism: Saimiri boliviensis boliviensis. Proteins placed by automatic annotation (unreviewed entries).

Member: sulfite oxidase (EC 1.8.3.1). Genes: ENSSBOG00000034872.1 (A0A2K6V063)
  sulfite + O2 + H2O = sulfate + H2O2 [RHEA:24600]

Pathway: sulfur metabolism (energy metabolism) in Saimiri boliviensis boliviensis.
